EMBL GEMs Chryseobacterium daeguense DSM 19388: Vitamins and Cofactor Biosynthesis
Organism: Chryseobacterium daeguense DSM 19388
4 reactions and 3 genes.
The model file names no subsystems; reactions are grouped by the subsystem or pathway that their identifiers have in BiGG, VMH, KEGG or MetaCyc, so a group may be only a fragment of its pathway.

1. Acyl Carrier Protein Synthase (ACPS), EC 3.6.1.-
   Coenzyme A + H2O -> 2 H+ + Pantetheine 4'-phosphate + Adenosine 3',5'-bisphosphate  (cytosol)
   Genes: WP_027379212.1

2. Oxygen Independent coproporphyrinogen-III oxidase (CPPPGOAN2)
   2 S-Adenosyl-L-methionine + Coproporphyrinogen III + 2 Nicotinamide adenine dinucleotide phosphate - reduced + 2 Ferredoxin (oxidized form 4:2) -> 2 CO2 + 2 5'-Deoxyadenosine + 2 H+ + 2 L-Methionine + 2 Nicotinamide adenine dinucleotide phosphate + Protoporphyrinogen IX + 2 Ferredoxin (reduced form 4:2)  (cytosol)
   Genes: WP_081413964.1

3. 5,10-methylenetetrahydrofolate reductase (FADH2) (MTHFR), EC 1.7.99.5
   Flavin adenine dinucleotide reduced + H+ + 5,10-Methylenetetrahydrofolate -> 5-Methyltetrahydrofolate + Flavin adenine dinucleotide oxidized  (cytosol)

4. Phosphopantothenate-cysteine ligase (PPNCL), EC 6.3.2.5
   D-4'-Phosphopantothenate + CTP + L-Cysteine -> N-((R)-4-Phosphopantothenoyl)-L-cysteine + CDP + H+ + Phosphate  (cytosol)
   Genes: WP_027378790.1

Genes: WP_027379212.1, WP_081413964.1, WP_027378790.1